L-methionine biosynthesis via salvage pathway in Succiniclasticum ruminis DSM 9236

Class: Amino-acid biosynthesis. Proteins placed by automatic annotation (unreviewed entries).

Sub-pathway: L-methionine from S-methyl-5-thio-alpha-D-ribose 1-phosphate
Step 1 of 6: S-methyl-5-thioribose-1-phosphate isomerase (EC 5.3.1.23). Genes: mtnA (SAMN05216245_102194, A0A1I1YGP9)
  5-(methylsulfanyl)-alpha-D-ribose 1-phosphate = 5-(methylsulfanyl)-D-ribulose 1-phosphate [RHEA:19989]
